# Phosphotransferase system (PTS) - Streptomyces broussonetiae
KEGG pathway sbro02060
Organism: Streptomyces broussonetiae (Prokaryotes > Bacteria > Actinomycetota > Streptomyces)
Projected from a reference pathway through KEGG orthologs, so not all of it need apply to this organism.
Only part of this genome's gene assignments is listed here.
Class: Environmental Information Processing > Membrane transport

[Interactions and regulation (reference wiring, genes placed by orthology)]
* D-Glucose is linked to GQF42_09490 [crr] (relation type not given).
* GQF42_09490 [crr] is linked to D-Glucose 6-phosphate (relation type not given).
* pfkB is linked to beta-D-Fructose 1,6-bisphosphate (relation type not given).
* N-Acetyl-D-glucosamine is linked to GQF42_18175 [nagE]/GQF42_18180 [nagE] (relation type not given).
* GQF42_18175 [nagE]/GQF42_18180 [nagE] is linked to N-Acetyl-D-glucosamine 6-phosphate (relation type not given).
* Maltose/D-Glucose is linked to GQF42_09490 [crr] (relation type not given).
* GQF42_09490 [crr] is linked to Maltose 6'-phosphate/D-Glucose 6-phosphate (relation type not given).
* Arbutin/Salicin/Cellobiose is linked to GQF42_09490 [crr] (relation type not given).
* GQF42_09490 [crr] is linked to Arbutin 6-phosphate/Salicin 6-phosphate/6-Phospho-beta-D-glucosyl-(1,4)-D-glucose (relation type not given).
* alpha,alpha-Trehalose is linked to GQF42_09490 [crr] (relation type not given).
* GQF42_09490 [crr] is linked to alpha,alpha'-Trehalose 6-phosphate (relation type not given).
* N-Acetylmuramate is linked to GQF42_09490 [crr] (relation type not given).
* GQF42_09490 [crr] is linked to N-Acetylmuramic acid 6-phosphate (relation type not given).

[Genes]
* pfkB (GQF42_19785): 1-phosphofructokinase [K00882; EC 2.7.1.56]
* GQF42_09490: PTS glucose transporter subunit IIA [K02777; EC 2.7.1.-]
* GQF42_18175: PTS lactose transporter subunit IIC [K02804; EC 2.7.1.193]
* GQF42_18180: PTS lactose transporter subunit IIC [K02804; EC 2.7.1.193]
* ptsP (GQF42_09495): phosphoenolpyruvate-protein phosphotransferase (PTS system enzyme I) [K08483; EC 2.7.3.9]
